L-kynurenine degradation in Labedella endophytica

Class: Amino-acid degradation. Proteins placed by automatic annotation (unreviewed entries).

Sub-pathway: L-alanine and anthranilate from L-kynurenine
Step 1 of 1: kynureninase (EC 3.7.1.3). Genes: kynU (ELQ94_14725, A0A3S0X4Y7)
  L-kynurenine + H2O = anthranilate + L-alanine + H(+) [RHEA:16813]
  3-hydroxy-L-kynurenine + H2O = 3-hydroxyanthranilate + L-alanine + H(+) [RHEA:25143]
